# Lysosome - Pelecanus crispus (Dalmatian pelican)
KEGG pathway pcri04142
Organism: Pelecanus crispus (Dalmatian pelican) (Eukaryotes > Animals > Birds > other Neoaves)
The steps and any description are KEGG's general ones. This genome's genes are matched to them by orthology.
Class: Cellular Processes > Transport and catabolism

Lysosomes are membrane-delimited organelles in animal cells serving as the cell's main digestive compartment to which all sorts of macromolecules are delivered for degradation. They contain more than 40 hydrolases in an acidic environment (pH of about 5). After synthesis in the ER, lysosomal enzymes are decorated with mannose-6-phosphate residues, which are recognized by mannose-6-phosphate receptors in the trans-Golgi network. They are packaged into clathrin-coated vesicles and are transported to late endosomes. Substances for digestion are acquired by the lysosomes via a series of processes including endocytosis, phagocytosis, and autophagy.

## Genes
- CLTA (104026349): clathrin light chain A [K04644]
- CLTB (104025272): clathrin light chain B [K04645]
- CLTCL1 (104033408): LOW QUALITY PROTEIN: clathrin heavy chain 1-like [K04646]
- CLTC (104036920): clathrin heavy chain 1 isoform X1 [K04646]
- AP2A2 (104024844): AP-2 complex subunit alpha-2 [K11824]
- AP2B1 (104035929): AP-2 complex subunit beta isoform X1 [K11825]
- AP2M1 (104037651): AP-2 complex subunit mu isoform X1 [K11826]
- AP3D1 (104037712): LOW QUALITY PROTEIN: AP-3 complex subunit delta-1 [K12396]
- AP3B1 (104031716): AP-3 complex subunit beta-1 [K12397]
- AP3B2 (104039004): AP-3 complex subunit beta-2 [K12397]
- AP3M2 (104027233): AP-3 complex subunit mu-2 [K12398]
- AP3M1 (104038130): LOW QUALITY PROTEIN: AP-3 complex subunit mu-1-like [K12398]
- BLOC1S2 (104029912): biogenesis of lysosome-related organelles complex 1 subunit 2 isoform X1 [K16750]
- BLOC1S4 (104031379): biogenesis of lysosome-related organelles complex 1 subunit 4 [K08366]
- BLOC1S5 (104030048): biogenesis of lysosome-related organelles complex 1 subunit 5 [K20187]
- BLOC1S6 (104026183): biogenesis of lysosome-related organelles complex 1 subunit 6 [K20188]
- DTNBP1 (104026458): dysbindin [K20189]
- DTNBP1 (104038757): dysbindin-like [K20189]
- SNAP29 (104024413): synaptosomal-associated protein 29 [K08509]
- STX17 (104029446): syntaxin-17 [K08491]
- MCOLN1 (104035333): mucolipin-1 [K04992]
- SUMF1 (104029721): sulfatase-modifying factor 1 [K13444; EC 1.8.3.7]
- CLN8 (104025669): LOW QUALITY PROTEIN: protein CLN8 [K12360]
- CLN6 (104037671): ceroid-lipofuscinosis neuronal protein 6 [K12359]
- LYSET (104023728): transmembrane protein 251 [K26747]
- GNPTAB (104024405): N-acetylglucosamine-1-phosphotransferase subunits alpha/beta [K08239; EC 2.7.8.17]
- GNPTG (104024993): N-acetylglucosamine-1-phosphotransferase subunit gamma [K10087]
- NAGPA (104027352): N-acetylglucosamine-1-phosphodiester alpha-N-acetylglucosaminidase-like [K01125; EC 3.1.4.45]
- IGF2R (104023760): cation-independent mannose-6-phosphate receptor [K06564]
- M6PR (104032509): LOW QUALITY PROTEIN: cation-dependent mannose-6-phosphate receptor [K10089]
- SCARB2 (104034437): LOW QUALITY PROTEIN: lysosome membrane protein 2 [K12384]
- AP1G1 (104030018): AP-1 complex subunit gamma-1 [K12391]
- AP1B1 (104027769): LOW QUALITY PROTEIN: AP-1 complex subunit beta-1 [K12392]
- AP1M1 (104037395): LOW QUALITY PROTEIN: AP-1 complex subunit mu-1-like [K12393]
- AP1S2 (104030668): AP-1 complex subunit sigma-2 isoform X1 [K12394]
- AP1S3 (104035852): AP-1 complex subunit sigma-3 [K12395]
- AP4E1 (104035412): LOW QUALITY PROTEIN: AP-4 complex subunit epsilon-1 [K12400]
- AP4B1 (104038537): LOW QUALITY PROTEIN: AP-4 complex subunit beta-1 [K12401]
- AP4S1 (104037032): AP-4 complex subunit sigma-1 [K12403]
- GGA1 (104030736): ADP-ribosylation factor-binding protein GGA1 isoform X1 [K12404]
- GGA3 (104035727): LOW QUALITY PROTEIN: ADP-ribosylation factor-binding protein GGA3 [K12404]
- GGA2 (104037135): ADP-ribosylation factor-binding protein GGA2 [K12404]
- AP5M1 (104035958): AP-5 complex subunit mu-1 [K19023]
- AP5S1 (104030195): AP-5 complex subunit sigma-1 [K19024]
- AP5Z1 (104030076): AP-5 complex subunit zeta-1 [K19025]
- ZFYVE26 (104037446): zinc finger FYVE domain-containing protein 26 [K19027]
- CLN5 (104025893): ceroid-lipofuscinosis neuronal protein 5 [K12390]
- 104023838: vacuolar protein sorting-associated protein 29-like [K18467]
- VPS29 (104035766): vacuolar protein sorting-associated protein 29 [K18467]
- VPS35 (104038997): vacuolar protein sorting-associated protein 35 [K18468]
- VPS26A (104024997): vacuolar protein sorting-associated protein 26A [K18466]
- VPS26B (104025018): vacuolar protein sorting-associated protein 26B [K18466]
- RAB7A (104025955): ras-related protein Rab-7a isoform X1 [K07897; EC 3.6.5.2]
- ATP6V1A (104035337): V-type proton ATPase catalytic subunit A [K02145; EC 7.1.2.2]
- ATP6V1B2 (104024849): V-type proton ATPase subunit B, brain isoform [K02147]
- ATP6V1B1 (104030015): V-type proton ATPase subunit B, kidney isoform-like [K02147]
- ATP6V1C1 (104025627): V-type proton ATPase subunit C 1 [K02148]
- ATP6V1C2 (104037634): LOW QUALITY PROTEIN: V-type proton ATPase subunit C 2 [K02148]
- ATP6V1D (104029789): V-type proton ATPase subunit D [K02149]
- ATP6V1E1 (104027615): V-type proton ATPase subunit E 1 [K02150]
- ATP6V1G1 (104026814): V-type proton ATPase subunit G 1-like [K02152]
- ATP6V1G3 (104027052): V-type proton ATPase subunit G 3 [K02152]
- ATP6V1H (104029344): V-type proton ATPase subunit H [K02144]
- ATP6V0A2 (104026925): V-type proton ATPase 116 kDa subunit a isoform 2 [K02154]
- ATP6V0A4 (104033113): V-type proton ATPase 116 kDa subunit a isoform 4 [K02154]
- ATP6V0A1 (104037662): V-type proton ATPase 116 kDa subunit a isoform 1 [K02154]
- ATP6V0B (104025318): V-type proton ATPase 21 kDa proteolipid subunit [K03661]
- ATP6V0C (104026577): V-type proton ATPase 16 kDa proteolipid subunit [K02155]
- ATP6V0D1 (104036030): V-type proton ATPase subunit d 1 [K02146]
- ATP6V0D2 (104036940): V-type proton ATPase subunit d 2 [K02146]
- ATP6V0E1 (104030078): V-type proton ATPase subunit e 1 [K02153]
- ATP6AP1 (104037904): V-type proton ATPase subunit S1 [K03662]
- DMXL1 (104026688): dmX-like protein 1 [K24155]
- DMXL2 (104028910): dmX-like protein 2 [K24155]
- ROGDI (104037679): protein rogdi homolog [K24628]
- NCOA7 (104030769): LOW QUALITY PROTEIN: nuclear receptor coactivator 7 [K25442]
- LAMP2 (104023776): lysosome-associated membrane glycoprotein 2 [K06528]
- LAMP1 (104036818): lysosome-associated membrane glycoprotein 1 [K06528]
- LAMP3 (104026721): lysosome-associated membrane glycoprotein 3-like [K06562]
- LAMP5 (104028070): lysosome-associated membrane glycoprotein 5 [K28774]
- VAMP7 (104034919): vesicle-associated membrane protein 7 isoform X1 [K08515]
- ARL8A (104036593): ADP-ribosylation factor-like protein 8A [K07955]
- ARL8B (104038217): ADP-ribosylation factor-like protein 8B [K07955]
- VPS11 (104036289): vacuolar protein sorting-associated protein 11 homolog [K20179]
- VPS18 (104029416): vacuolar protein sorting-associated protein 18 homolog [K20181]
- VPS33A (104030651): vacuolar protein sorting-associated protein 33A [K20182]
- VPS39 (104032130): LOW QUALITY PROTEIN: vam6/Vps39-like protein [K20183]
- VPS41 (104026967): vacuolar protein sorting-associated protein 41 homolog [K20184]
- KXD1 (104038022): kxDL motif-containing protein 1 [K20818]
- BORCS5 (104030770): loss of heterozygosity 12 chromosomal region 1 protein [K20819]
- BORCS8 (104032954): protein MEF2BNB isoform X1 [K20822]
- MTOR (104034442): serine/threonine-protein kinase mTOR [K07203; EC 2.7.11.1]
- RPTOR (104027307): regulatory-associated protein of mTOR [K07204]
- 104031177: DEP domain-containing mTOR-interacting protein-like [K20402]
- DEPTOR (104034402): DEP domain-containing mTOR-interacting protein [K20402]
- MLST8 (104024311): target of rapamycin complex subunit LST8 [K08266]
- TTI1 (104031920): TELO2-interacting protein 1 homolog [K20403]
- 104027012: ras-related GTP-binding protein A [K16185]
- RRAGC (104025930): ras-related GTP-binding protein C [K16186]
- RRAGD (104028915): ras-related GTP-binding protein D [K16186]
- LAMTOR3 (104026005): ragulator complex protein LAMTOR3 [K04370]
- LAMTOR5 (104035057): LOW QUALITY PROTEIN: ragulator complex protein LAMTOR5 [K16344]
- MEAK7 (104032558): TLD domain-containing protein 1 [K27947]
- TFEB (104036344): transcription factor EB [K15590]
- SLC38A9 (104030043): LOW QUALITY PROTEIN: putative sodium-coupled neutral amino acid transporter 9 [K14995]
- GPR155 (104035101): integral membrane protein GPR155 [K28455]
- TLR7 (104026425): toll-like receptor 7 [K05404]
- TLR3 (104033539): toll-like receptor 3 [K05401]
- LITAF (104029455): lipopolysaccharide-induced tumor necrosis factor-alpha factor [K19363]
- FIG4 (104024430): polyphosphoinositide phosphatase [K22913; EC 3.1.3.-]
- PIKFYVE (104029436): 1-phosphatidylinositol 3-phosphate 5-kinase [K00921; EC 2.7.1.150]
- ENTPD4 (104025895): ectonucleoside triphosphate diphosphohydrolase 4 isoform X1 [K12305; EC 3.6.1.6]
- HGSNAT (104027626): heparan-alpha-glucosaminide N-acetyltransferase [K10532; EC 2.3.1.78]
- MCOLN2 (104024879): mucolipin-2 [K04993]
- MCOLN3 (104027023): mucolipin-3 [K04994]
- LAPTM4A (104029820): lysosomal-associated transmembrane protein 4A [K12387]
- LAPTM5 (104035251): lysosomal-associated transmembrane protein 5 isoform X1 [K12387]
- LAPTM4B (104037864): lysosomal-associated transmembrane protein 4B [K12387]
- SLC11A2 (104033341): natural resistance-associated macrophage protein 2 [K21398]
- MFSD8 (104029317): major facilitator superfamily domain-containing protein 8 [K12307]
- CLCN7 (104038064): H(+)/Cl(-) exchange transporter 7 [K05016]
- OSTM1 (104034293): osteopetrosis-associated transmembrane protein 1 [K23863]
- TPCN1 (104031354): two pore calcium channel protein 1 [K16896]
- TPCN2 (104030373): two pore calcium channel protein 2 [K14077]
- TMEM175 (104024297): transmembrane protein 175 [K24915]
- NPC1 (104031982): Niemann-Pick C1 protein [K12385]
- NPC2 (104032966): epididymal secretory protein E1 [K13443]
- ABCA2 (104029186): ATP-binding cassette sub-family A member 2 [K05642]
- ABCA5 (104032200): ATP-binding cassette sub-family A member 5 [K05648]
- VPS13A (104032792): vacuolar protein sorting-associated protein 13A [K19525]
- OSBPL2 (104036234): LOW QUALITY PROTEIN: oxysterol-binding protein-related protein 2 [K20174]
- OSBPL1A (104038291): oxysterol-binding protein-related protein 1 isoform X1 [K20174]
- OSBPL5 (104031650): LOW QUALITY PROTEIN: oxysterol-binding protein-related protein 5 [K20464]
- OSBPL3 (104038418): oxysterol-binding protein-related protein 3 isoform X1 [K20463]
- OSBPL6 (104039023): oxysterol-binding protein-related protein 6 [K20463]
- SLC2A6 (104031274): LOW QUALITY PROTEIN: solute carrier family 2, facilitated glucose transporter member 6 [K08144]
- SLC29A1 (104027743): equilibrative nucleoside transporter 1 [K15014]
- SLC29A3 (104028488): equilibrative nucleoside transporter 3 [K15014]
- SLC36A4 (104029456): proton-coupled amino acid transporter 4 [K14209]
- SLC36A1 (104032477): proton-coupled amino acid transporter 1 [K14209]
- SLC15A4 (104038728): solute carrier family 15 member 4 [K14638]
- CTNS (104025640): cystinosin isoform X1 [K12386]
- SLC17A5 (104025528): sialin [K12301]
- ABCB9 (104037342): ATP-binding cassette sub-family B member 9 [K05656]
- CTSB (104035361): cathepsin B [K01363; EC 3.4.22.1]
- CTSC (104038214): dipeptidyl peptidase 1 [K01275; EC 3.4.14.1]
- CTSD (104024622): cathepsin D [K01379; EC 3.4.23.5]
- 104028292: cathepsin E-A-like [K01382; EC 3.4.23.34]
- CTSE (104035282): cathepsin E [K01382; EC 3.4.23.34]
- 104033376: cathepsin G-like [K01319; EC 3.4.21.20]
- CTSH (104033100): pro-cathepsin H [K01366; EC 3.4.22.16]
- CTSL (104036132): cathepsin L1 [K01365; EC 3.4.22.15]
- CTSO (104029907): cathepsin O [K01374; EC 3.4.22.42]
- CTSS (104025589): cathepsin S [K01368; EC 3.4.22.27]
- 104037773: cathepsin S-like [K01368; EC 3.4.22.27]
- CTSZ (104035583): cathepsin Z [K08568; EC 3.4.18.1]
- LGMN (104036397): legumain [K01369; EC 3.4.22.34]
- TPP1 (104029187): LOW QUALITY PROTEIN: tripeptidyl-peptidase 1 [K01279; EC 3.4.14.9]
- GLA (104024749): alpha-galactosidase A [K01189; EC 3.2.1.22]
- GLB1 (104027981): beta-galactosidase [K12309; EC 3.2.1.23]
- GAA (104038052): lysosomal alpha-glucosidase [K12316; EC 3.2.1.20]
- 104027773: LOW QUALITY PROTEIN: glucosylceramidase-like [K01201; EC 3.2.1.45]
- GBA1 (104037316): glucosylceramidase [K01201; EC 3.2.1.45]
- IDUA (104034527): alpha-L-iduronidase [K01217; EC 3.2.1.76]
- NAGA (104030655): alpha-N-acetylgalactosaminidase [K01204; EC 3.2.1.49]
- GALC (104033234): galactocerebrosidase [K01202; EC 3.2.1.46]
- FUCA1 (104024135): tissue alpha-L-fucosidase [K01206; EC 3.2.1.51]
- FUCA2 (104024659): plasma alpha-L-fucosidase [K01206; EC 3.2.1.51]
- HEXB (104024104): beta-hexosaminidase subunit beta [K12373; EC 3.2.1.52]
- HEXA (104036735): beta-hexosaminidase subunit alpha [K12373; EC 3.2.1.52]
- MANBA (104032225): beta-mannosidase [K01192; EC 3.2.1.25]
- 104024537: hyaluronidase-1-like [K01197; EC 3.2.1.35]
- 104025264: hyaluronidase-1-like [K01197; EC 3.2.1.35]
- SPAM1 (104026133): hyaluronidase PH-20 [K01197; EC 3.2.1.35]
- HYAL2 (104036842): hyaluronidase-2 [K01197; EC 3.2.1.35]
- ARSA (104035798): arylsulfatase A [K01134; EC 3.1.6.8]
- ARSB (104031119): arylsulfatase B [K01135; EC 3.1.6.12]
- GALNS (104028377): N-acetylgalactosamine-6-sulfatase [K01132; EC 3.1.6.4]
- GNS (104028236): N-acetylglucosamine-6-sulfatase [K01137; EC 3.1.6.14]
- IDS (104037257): iduronate 2-sulfatase [K01136; EC 3.1.6.13]
- LIPA (104024793): putative lysosomal acid lipase/cholesteryl ester hydrolase [K01052; EC 3.1.1.13]
- 104032393: lysosomal acid lipase/cholesteryl ester hydrolase-like [K01052; EC 3.1.1.13]
- PLA2G15 (104028401): LOW QUALITY PROTEIN: group XV phospholipase A2 [K06129; EC 3.1.1.5]
- DNASE2B (104028065): deoxyribonuclease-2-beta [K01158; EC 3.1.22.1]
- ACP2 (104025548): lysosomal acid phosphatase [K14410; EC 3.1.3.2]
- ASAH1 (104029022): acid ceramidase [K12348; EC 3.5.1.23]
- AGA (104030614): N(4)-(beta-N-acetylglucosaminyl)-L-asparaginase [K01444; EC 3.5.1.26]
- PSAP (104031594): prosaposin [K12382]
- GM2A (104032313): ganglioside GM2 activator [K12383]
- PPT1 (104024832): palmitoyl-protein thioesterase 1 [K01074; EC 3.1.2.22]
- CTBS (104028850): di-N-acetylchitobiase [K12310; EC 3.2.1.-]
